EMBL GEMs Acinetobacter celticus ANC 4603: Alanine and Aspartate Metabolism
Organism: Acinetobacter celticus ANC 4603
9 reactions and 11 genes.
The model file names no subsystems; reactions are grouped by the subsystem or pathway that their identifiers have in BiGG, VMH, KEGG or MetaCyc, so a group may be only a fragment of its pathway.

1. Alanine racemase, EC 5.1.1.1
   L-Alanine <-> D-Alanine  (cytosol)
   Genes: WP_068888358.1 or WP_068889629.1

2. D-Amino acid dehydrogenase, EC 1.4.99.1
   D-Alanine + FAD + H2O -> FADH2 + Ammonium + Pyruvate  (cytosol)
   Genes: WP_068889631.1

3. L-alanine transaminase, EC 2.6.1.2
   2-Oxoglutarate + L-Alanine <-> L-Glutamate + Pyruvate  (cytosol)
   Genes: WP_068886263.1

4. Aspartate transaminase, EC 2.6.1.1
   2-Oxoglutarate + L-Aspartate <-> L-Glutamate + Oxaloacetate  (cytosol)
   Genes: WP_068885818.1 or WP_068886185.1 or WP_068886263.1 or WP_068887410.1

5. Aspartate semialdehyde dehydrogenase  irreversible, EC 1.2.1.11
   4-Phospho-L-aspartate + H+ + NADPH -> L-Aspartate 4-semialdehyde + NADP+ + Phosphate  (cytosol)
   Genes: WP_068885526.1

6. L-asparaginase, EC 3.5.1.38
   L-Asparagine + H2O -> L-Aspartate + Ammonium  (cytosol)
   Genes: WP_068885944.1

7. L-aspartate oxidase, EC 1.4.3.2
   L-Aspartate + H2O + O2 -> Hydrogen peroxide + Ammonium + Oxaloacetate  (cytosol)
   Genes: WP_068887673.1

8. L-aspartase, EC 4.3.1.1
   L-Aspartate -> Fumarate + Ammonium  (cytosol)
   Genes: WP_068886238.1

9. L-asparaginase, EC 3.5.1.38
   L-Asparagine + H2O -> L-Aspartate + Ammonium  (periplasm)
   Genes: WP_068885944.1

Genes: WP_068888358.1, WP_068889629.1, WP_068886263.1, WP_068885526.1, WP_068885944.1, WP_068887673.1, WP_068886238.1, WP_068885818.1, WP_068886185.1, WP_068887410.1, WP_068889631.1